Tetrahydrofolate biosynthesis in Herbaspirillum aquaticum

Class: Cofactor biosynthesis. Proteins placed by automatic annotation (unreviewed entries).

Sub-pathway: 7,8-dihydrofolate from 2-amino-4-hydroxy-6-hydroxymethyl-7,8-dihydropteridine diphosphate and 4-aminobenzoate
Step 1 of 2: dihydropteroate synthase (EC 2.5.1.15). Genes: folP (CEJ45_15645, A0A225SS81)
  (7,8-dihydropterin-6-yl)methyl diphosphate + 4-aminobenzoate = 7,8-dihydropteroate + diphosphate [RHEA:19949]
Step 2 of 2: tetrahydrofolate synthase (EC 6.3.2.17); dihydrofolate synthase (EC 6.3.2.12). Genes: CEJ45_09855 (A0A225SV89)
  (6S)-5,6,7,8-tetrahydrofolyl-(gamma-L-Glu)(n) + L-glutamate + ATP = (6S)-5,6,7,8-tetrahydrofolyl-(gamma-L-Glu)(n+1) + ADP + phosphate + H(+) [RHEA:10580]
  7,8-dihydropteroate + L-glutamate + ATP = 7,8-dihydrofolate + ADP + phosphate + H(+) [RHEA:23584]
  (6R)-5,10-methylenetetrahydrofolyl-(gamma-L-Glu)(n) + L-glutamate + ATP = (6R)-5,10-methylenetetrahydrofolyl-(gamma-L-Glu)(n+1) + ADP + phosphate + H(+) [RHEA:51912]
  10-formyltetrahydrofolyl-(gamma-L-Glu)(n) + L-glutamate + ATP = 10-formyltetrahydrofolyl-(gamma-L-Glu)(n+1) + ADP + phosphate + H(+) [RHEA:51904]

Sub-pathway: 5,6,7,8-tetrahydrofolate from 7,8-dihydrofolate
Step 1 of 1: dihydrofolate reductase (EC 1.5.1.3). Genes: CEJ45_08990 (A0A225SUF9)
  (6S)-5,6,7,8-tetrahydrofolate + NADP(+) = 7,8-dihydrofolate + NADPH + H(+) [RHEA:15009]

Not placed at a step:
Other members. Genes: folK (CEJ45_07545, A0A225SW36)
